Pathway: Protein export - Phytobacter diazotrophicus
KEGG pathway pdz03060
Organism: Phytobacter diazotrophicus (Prokaryotes > Bacteria > Enterobacteria > Phytobacter)
The steps and any description are KEGG's general ones. This genome's genes are matched to them by orthology.
Class: Genetic Information Processing > Folding, sorting and degradation

[Genes]
secY (HHA33_04625): preprotein translocase subunit SecY [K03076]
secE (HHA33_00870): preprotein translocase subunit SecE [K03073]
secG (HHA33_05230): preprotein translocase subunit SecG [K03075]
secD (HHA33_22325): protein translocase subunit SecD [K03072]
secF (HHA33_22320): protein translocase subunit SecF [K03074]
yajC (HHA33_22330): preprotein translocase subunit YajC [K03210]
yidC (HHA33_02240): membrane protein insertase YidC [K03217]
secA (HHA33_23775): preprotein translocase subunit SecA [K03070; EC 7.4.2.8]
secB (HHA33_02880): protein-export chaperone SecB [K03071]
secM (HHA33_23780): secA regulator SecM [K13301]
ffh (HHA33_08140): signal recognition particle protein [K03106; EC 3.6.5.4]
ffs (HHA33_22065): signal recognition particle sRNA small type [K01983]
ftsY (HHA33_03900): signal recognition particle-docking protein FtsY [K03110]
tatA (HHA33_01000): Sec-independent protein translocase subunit TatA [K03116]
tatB (HHA33_00995): Sec-independent protein translocase subunit TatB [K03117]
tatC (HHA33_00990): Sec-independent protein translocase subunit TatC [K03118]
tatE (HHA33_20500): twin-arginine translocase subunit TatE [K03425]
lepB (HHA33_08385): signal peptidase I [K03100; EC 3.4.21.89]
lspA (HHA33_24170): signal peptidase II [K03101; EC 3.4.23.36]
